Organism: Actinidia chinensis
Source: MapMan bin assignment (PLAZA 5.0)

Genes assigned to this bin (2):
- Actinidia17085
- Actinidia29003

MapMan bin: Protein modification > phosphorylation > CMGC protein kinase superfamily > CDK protein kinase families > protein kinase (CDKB)
Identifier: 18.4.3.1.2
Parent bin: Protein modification > phosphorylation > CMGC protein kinase superfamily > CDK protein kinase families
